MapMan bin: Protein modification > targeting peptide maturation > mitochondrion > MPP mitochondrial signal peptidase heterodimer > subunit beta
Species: Prasinoderma coloniale
Database: MapMan bin assignment (PLAZA 5.0)
Identifier: 18.11.2.2.2
Parent bin: Protein modification > targeting peptide maturation > mitochondrion > MPP mitochondrial signal peptidase heterodimer

Genes assigned to this bin (1):
- PRCOL_00000027
